Adenosylcobalamin biosynthesis in Escherichia coli O127:H6 str. E2348/69

Class: Cofactor biosynthesis. Proteins placed by automatic annotation (unreviewed entries).

Sub-pathway: adenosylcobalamin from cob(II)yrinate a,c-diamide
Step 2 of 7: corrinoid adenosyltransferase (EC 2.5.1.17). Genes: btuR (E2348C_1460, B7UR76)
  2 cob(II)alamin + reduced [electron-transfer flavoprotein] + 2 ATP = 2 adenosylcob(III)alamin + 2 triphosphate + oxidized [electron-transfer flavoprotein] + 3 H(+) [RHEA:28671]
  2 cob(II)yrinate a,c diamide + reduced [electron-transfer flavoprotein] + 2 ATP = 2 adenosylcob(III)yrinate a,c-diamide + 2 triphosphate + oxidized [electron-transfer flavoprotein] + 3 H(+) [RHEA:11528]
Step 5 of 7: adenosylcobinamide-phosphate guanylyltransferase (EC 2.7.7.62); adenosylcobinamide kinase (EC 2.7.1.156). Genes: cobU (E2348C_2126, B7UT22)
  adenosylcob(III)inamide phosphate + GTP + H(+) = adenosylcob(III)inamide-GDP + diphosphate [RHEA:22712]
  adenosylcob(III)inamide + ATP = adenosylcob(III)inamide phosphate + ADP + H(+) [RHEA:15769]
  adenosylcob(III)inamide + GTP = adenosylcob(III)inamide phosphate + GDP + H(+) [RHEA:15765]
